Pathway: Arginine and proline metabolism - Saccharopolyspora erythraea
KEGG pathway sen00330
Organism: Saccharopolyspora erythraea (Prokaryotes > Bacteria > Actinomycetota > Saccharopolyspora)
The steps and any description are KEGG's general ones. This genome's genes are matched to them by orthology.
Class: Metabolism > Amino acid metabolism

Proline metabolism (module M00972, complete in this genome)
1. L-Ornithine <=> L-Glutamate 5-semialdehyde. L-Ornithine + 2-Oxoglutarate <=> L-Glutamate 5-semialdehyde + L-Glutamate (R00667, EC 2.6.1.13). Catalysed by ornithine--oxo-acid transaminase: rocD (SACE_1875).
2. L-Glutamate 5-semialdehyde <=> (S)-1-Pyrroline-5-carboxylate. L-Glutamate 5-semialdehyde <=> (S)-1-Pyrroline-5-carboxylate + H2O (R03314). Non-enzymatic.
3. (S)-1-Pyrroline-5-carboxylate <=> L-Proline. L-Proline + NAD+ <=> (S)-1-Pyrroline-5-carboxylate + NADH + H+ (R01248, EC 1.5.1.2). Catalysed by pyrroline-5-carboxylate reductase: proC (SACE_6959). Alternatively: L-Proline + NADP+ <=> (S)-1-Pyrroline-5-carboxylate + NADPH + H+ (R01251, EC 1.5.1.2). Catalysed by pyrroline-5-carboxylate reductase: proC.
4. L-Proline => (S)-1-Pyrroline-5-carboxylate. L-Proline + Quinone <=> (S)-1-Pyrroline-5-carboxylate + Hydroquinone (R01253, EC 1.5.5.2). Catalysed by proline dehydrogenase: SACE_1978.

Polyamine biosynthesis, arginine => ornithine => putrescine (module M00134, complete in this genome)
1. L-Arginine => L-Ornithine. L-Arginine + H2O <=> L-Ornithine + Urea (R00551, EC 3.5.3.1). Catalysed by arginase: rocF (SACE_4760), SACE_3360. Alternatively: L-Arginine + 2 H2O <=> L-Ornithine + CO2 + 2 Ammonia (R13308, EC 3.5.3.27). Catalysed by arginine dihydrolase: SACE_4332, SACE_6885.
2. L-Ornithine => Putrescine. L-Ornithine <=> Putrescine + CO2 (R00670, EC 4.1.1.17). Catalysed by ornithine decarboxylase: SACE_1266, odc (SACE_4334).

Proline biosynthesis, glutamate => proline (module M00015, complete in this genome)
1. L-Glutamate => L-Glutamyl 5-phosphate. ATP + L-Glutamate <=> ADP + L-Glutamyl 5-phosphate (R00239, EC 2.7.2.11). Catalysed by glutamate 5-kinase: proB (SACE_1417).
2. L-Glutamyl 5-phosphate => L-Glutamate 5-semialdehyde. L-Glutamate 5-semialdehyde + Orthophosphate + NADP+ <=> L-Glutamyl 5-phosphate + NADPH + H+ (R03313, EC 1.2.1.41). Catalysed by glutamate-5-semialdehyde dehydrogenase: proA (SACE_1424).
3. L-Glutamate 5-semialdehyde <=> (S)-1-Pyrroline-5-carboxylate. L-Glutamate 5-semialdehyde <=> (S)-1-Pyrroline-5-carboxylate + H2O (R03314). Non-enzymatic.
4. (S)-1-Pyrroline-5-carboxylate <=> L-Proline. Reaction R01251 (proC), as in step 3 of module M00972.

Polyamine biosynthesis, arginine => agmatine => putrescine => spermidine (module M00133, partly present)
1. L-Arginine => Agmatine. Reaction R00566. No gene is listed for this step.
2. Agmatine => Putrescine. Reaction R01157. No gene is listed for this step.
3. New starting compound: S-Adenosyl-L-methionine => S-Adenosylmethioninamine. S-Adenosyl-L-methionine + H+ <=> S-Adenosylmethioninamine + CO2 (R00178, EC 4.1.1.50). Catalysed by S-adenosylmethionine decarboxylase: SACE_1267, speD (SACE_4335).
4. S-Adenosylmethioninamine + Putrescine => Spermidine. S-Adenosylmethioninamine + Putrescine <=> 5'-Methylthioadenosine + Spermidine (R01920, EC 2.5.1.16). Catalysed by spermidine synthase: speE (SACE_0456), SACE_1268.

GABA biosynthesis, eukaryotes, putrescine => GABA (module M00135, partly present)
1. Putrescine => N-Acetylputrescine. Reaction R01156. No gene is listed for this step.
2. N-Acetylputrescine => N4-Acetylaminobutanal. N-Acetylputrescine + H2O + Oxygen <=> N4-Acetylaminobutanal + Ammonia + Hydrogen peroxide (R04025, EC 1.4.3.4). Catalysed by monoamine oxidase: SACE_4854, aofH (SACE_4116).
3. N4-Acetylaminobutanal => 4-Acetamidobutanoate. N4-Acetylaminobutanal + NAD+ + H2O <=> 4-Acetamidobutanoate + NADH + H+ (R05050, EC 1.2.1.3). Catalysed by aldehyde dehydrogenase (NAD+): aldA (SACE_1341), SACE_6565, SACE_2895, SACE_3969, SACE_4926.
4. 4-Acetamidobutanoate => 4-Aminobutanoate. Reaction R01987. No gene is listed for this step.

Further reactions
  L-Arginine <=> Guanidinoacetate. L-Arginine + Glycine <=> L-Ornithine + Guanidinoacetate (R00565, EC 2.1.4.1). Catalysed by glycine amidinotransferase: SACE_4336.
  L-Glutamate 5-semialdehyde => L-Glutamate. L-Glutamate 5-semialdehyde + NADP+ + H2O <=> L-Glutamate + NADPH + H+ (R13148, EC 1.2.1.88). Catalysed by 1-pyrroline-5-carboxylate dehydrogenase: SACE_1979.
  N(omega)-Hydroxyarginine => Nitric oxide. 2 N(omega)-Hydroxyarginine + Reduced flavodoxin + 2 Oxygen <=> 2 L-Citrulline + 2 Nitric oxide + Oxidized flavodoxin + 2 H2O (R11713, EC 1.14.14.47). Catalysed by nitric-oxide synthase, bacterial: nos (SACE_7255), nos (SACE_5845).
  4-Guanidinobutanamide => 4-Guanidinobutanoate. 4-Guanidinobutanamide + H2O <=> 4-Guanidinobutanoate + Ammonia (R03180, EC 3.5.1.4). Catalysed by amidase: SACE_5032, bam (SACE_4294), SACE_2834.
  4-Guanidinobutanoate <=> 4-Aminobutanoate. 4-Guanidinobutanoate + H2O <=> 4-Aminobutanoate + Urea (R01990, EC 3.5.3.7). Catalysed by guanidinobutyrase: SACE_6015.
  4-Aminobutanoate => 4-Guanidinobutanoate. L-Arginine + 4-Aminobutanoate <=> L-Ornithine + 4-Guanidinobutanoate (R01989, EC 2.1.4.1). Catalysed by glycine amidinotransferase: SACE_4336.
  L-Arginine => N(omega)-Hydroxyarginine. 2 L-Arginine + 2 Reduced flavodoxin + 2 Oxygen <=> 2 N(omega)-Hydroxyarginine + 2 Oxidized flavodoxin + 2 H2O (R11712, EC 1.14.14.47). Catalysed by nitric-oxide synthase, bacterial: nos.
  4-Aminobutyraldehyde => 4-Aminobutanoate. 4-Aminobutyraldehyde + NADP+ + H2O <=> 4-Aminobutanoate + NADPH + H+ (R01986, EC 1.2.1.3). Catalysed by aldehyde dehydrogenase (NAD+): aldA, SACE_6565, SACE_2895, SACE_3969, SACE_4926.
  4-Aminobutyraldehyde => 4-Aminobutanoate. 4-Aminobutyraldehyde + NAD+ + H2O <=> 4-Aminobutanoate + NADH + H+ (R02549, EC 1.2.1.3). Catalysed by aldehyde dehydrogenase (NAD+): aldA, SACE_6565, SACE_2895, SACE_3969, SACE_4926.
  Creatinine => N-Methylhydantoin. Creatinine + H2O <=> N-Methylhydantoin + Ammonia (R02922, EC 3.5.4.21). Catalysed by cytosine/creatinine deaminase: codA (SACE_5196); cytosine/creatinine deaminase: codA (SACE_2115).
  L-Glutamate 5-semialdehyde => L-Glutamate. L-Glutamate 5-semialdehyde + NAD+ + H2O <=> L-Glutamate + NADH + H+ (R00245, EC 1.2.1.88). Catalysed by 1-pyrroline-5-carboxylate dehydrogenase: SACE_1979.
  (S)-1-Pyrroline-5-carboxylate => L-Glutamate. (S)-1-Pyrroline-5-carboxylate + NAD+ + 2 H2O <=> L-Glutamate + NADH + H+ (R00707, EC 1.2.1.88). Catalysed by 1-pyrroline-5-carboxylate dehydrogenase: SACE_1979.
  L-1-Pyrroline-3-hydroxy-5-carboxylate => Hydroxyproline. Hydroxyproline + NAD+ <=> L-1-Pyrroline-3-hydroxy-5-carboxylate + NADH + H+ (R03291, EC 1.5.1.2). Catalysed by pyrroline-5-carboxylate reductase: proC.
  L-1-Pyrroline-3-hydroxy-5-carboxylate => Hydroxyproline. Hydroxyproline + NADP+ <=> L-1-Pyrroline-3-hydroxy-5-carboxylate + NADPH + H+ (R03293, EC 1.5.1.2). Catalysed by pyrroline-5-carboxylate reductase: proC.
  L-4-Hydroxyglutamate semialdehyde => L-erythro-4-Hydroxyglutamate. L-erythro-4-Hydroxyglutamate + NADH + H+ <=> L-4-Hydroxyglutamate semialdehyde + NAD+ + H2O (R05051, EC 1.2.1.88). Catalysed by 1-pyrroline-5-carboxylate dehydrogenase: SACE_1979.
  L-erythro-4-Hydroxyglutamate => (4R)-4-Hydroxy-2-oxoglutarate. L-erythro-4-Hydroxyglutamate + 2-Oxoglutarate <=> (4R)-4-Hydroxy-2-oxoglutarate + L-Glutamate (R05052, EC 2.6.1.1). Catalysed by aspartate aminotransferase: aspC (SACE_6874).
  L-1-Pyrroline-3-hydroxy-5-carboxylate => L-erythro-4-Hydroxyglutamate. L-1-Pyrroline-3-hydroxy-5-carboxylate + NAD+ + 2 H2O <=> L-erythro-4-Hydroxyglutamate + NADH + H+ (R04444, EC 1.2.1.88). Catalysed by 1-pyrroline-5-carboxylate dehydrogenase: SACE_1979.
  L-1-Pyrroline-3-hydroxy-5-carboxylate => L-erythro-4-Hydroxyglutamate. L-1-Pyrroline-3-hydroxy-5-carboxylate + NADP+ + 2 H2O <=> L-erythro-4-Hydroxyglutamate + NADPH + H+ (R04445, EC 1.2.1.88). Catalysed by 1-pyrroline-5-carboxylate dehydrogenase: SACE_1979.
  L-Proline <=> D-Proline (R01255, EC 5.1.1.4). Catalysed by proline racemase: SACE_3252.
  D-Proline => 1-Pyrroline-2-carboxylate. D-Proline + Oxygen <=> 1-Pyrroline-2-carboxylate + Hydrogen peroxide (R02894, EC 1.4.3.3). Catalysed by D-amino-acid oxidase: aao (SACE_0979).
  Peptide => L-Proline. Peptide + H2O <=> L-Proline + Peptide (R00135, EC 3.4.11.5). Catalysed by proline iminopeptidase: pip (SACE_2704).

Other genes on the map
  speB (SACE_6017): agmatinase [K25365; EC 3.5.3.7, 3.5.3.10]

Compounds on the reference map, across all species
Peptide; S-Adenosyl-L-methionine; Pyruvate; L-Glutamate; Glyoxylate; L-Arginine; L-Ornithine; Urea; Putrescine; L-Proline; Agmatine; Sarcosine; p-Coumaroyl-CoA; Creatine; Spermidine; 4-Aminobutanoate; Feruloyl-CoA; 5-Aminopentanoate; N-Carbamoylputrescine; L-Aspartate 4-semialdehyde; Nitric oxide; 4-Aminobutyraldehyde; Guanidinoacetate; Spermine; D-Proline; Creatinine; Homocarnosine; 1,3-Diaminopropane; 4-Guanidinobutanoate; N-Carbamoylsarcosine; 5-Amino-2-oxopentanoic acid; S-Adenosylmethioninamine; Hydroxyproline; L-Glutamate 5-semialdehyde; N-Acetyl-L-glutamate 5-semialdehyde; Nopaline; Phosphocreatine; N-Methylhydantoin; 4-Guanidinobutanal; N-Acetylputrescine; 4-Acetamidobutanoate; 4-Guanidinobutanamide; Phosphoguanidinoacetate; L-Glutamyl 5-phosphate; N2-Succinyl-L-arginine; Norspermidine; N2-Succinyl-L-ornithine; 1-Pyrroline-2-carboxylate; 5-Guanidino-2-oxopentanoate; (S)-1-Pyrroline-5-carboxylate; Octopine; L-1-Pyrroline-3-hydroxy-5-carboxylate; trans-3-Hydroxy-L-proline; N-Succinyl-L-glutamate; N-Succinyl-L-glutamate 5-semialdehyde; N(omega)-Hydroxyarginine; N4-Acetylaminobutanal; L-4-Hydroxyglutamate semialdehyde; L-Arginine phosphate; (4R)-4-Hydroxy-2-oxoglutarate; L-erythro-4-Hydroxyglutamate; Feruloylputrescine; gamma-L-Glutamylputrescine; gamma-Glutamyl-gamma-aminobutyraldehyde; 4-(L-gamma-Glutamylamino)butanoate; Carboxyspermidine; Carboxynorspermidine; p-Coumaroylputrescine; cis-3-Hydroxy-L-proline

Modules complete in this genome
  Polyamine biosynthesis, arginine => ornithine => putrescine (M00134)
  Proline biosynthesis, glutamate => proline (M00015)
  Proline degradation, proline => glutamate (M00970)
  Proline metabolism (M00972)

Related pathways
  Citrate cycle (TCA cycle); Arginine biosynthesis; Alanine, aspartate and glutamate metabolism; Glycine, serine and threonine metabolism; Cysteine and methionine metabolism; Lysine degradation; beta-Alanine metabolism; D-Amino acid metabolism; Glutathione metabolism; Glyoxylate and dicarboxylate metabolism; Butanoate metabolism; Pantothenate and CoA biosynthesis
